Steroid degradation - Pantoea anthophila
KEGG pathway pano00984
Organism: Pantoea anthophila (Prokaryotes > Bacteria > Enterobacteria > Pantoea)
The steps and any description are KEGG's general ones. This genome's genes are matched to them by orthology.
Only part of this genome's gene assignments is listed here.
Class: Metabolism > Xenobiotics biodegradation and metabolism

## Reactions
* 3-[(3aS,4S,5R,7aS)-5-Hydroxy-7a-methyl-1-oxooctahydro-1H-inden-4-yl]-3-oxopropanoyl-CoA => Acetyl-CoA + (3aS,4S,5R,7aS)-5-Hydroxy-7a-methyl-1-oxooctahydro-1H-indene-4-carboxyl-CoA. 3-[(3aS,4S,5R,7aS)-5-Hydroxy-7a-methyl-1-oxooctahydro-1H-inden-4-yl]-3-oxopropanoyl-CoA + CoA <=> (3aS,4S,5R,7aS)-5-Hydroxy-7a-methyl-1-oxooctahydro-1H-indene-4-carboxyl-CoA + Acetyl-CoA (R13479, EC 2.3.1.16). Catalysed by acetyl-CoA acyltransferase: fadI (OJ965_08150), fadA (OJ965_19910).
* 9-Carboxy-6-methyl-3,7-dioxononanoyl-CoA => Acetyl-CoA + 7-Carboxy-4-methyl-5-oxoheptanoyl-CoA. 9-Carboxy-6-methyl-3,7-dioxononanoyl-CoA + CoA <=> 7-Carboxy-4-methyl-5-oxoheptanoyl-CoA + Acetyl-CoA (R13483, EC 2.3.1.16). Catalysed by acetyl-CoA acyltransferase: fadI, fadA.
* 3,24-Dioxocholest-4-en-26-oyl-CoA => Propanoyl-CoA + 3-Oxochol-4-en-24-oyl-CoA. 3,24-Dioxocholest-4-en-26-oyl-CoA + CoA <=> 3-Oxochol-4-en-24-oyl-CoA + Propanoyl-CoA (R13467, EC 2.3.1.16). Catalysed by acetyl-CoA acyltransferase: fadI, fadA.
* 3,22-Dioxochol-4-en-24-oyl-CoA => Acetyl-CoA + 3-Oxopregnene-20-carboxyl-CoA. 3,22-Dioxochol-4-en-24-oyl-CoA + CoA <=> 3-Oxopregnene-20-carboxyl-CoA + Acetyl-CoA (R13471, EC 2.3.1.16). Catalysed by acetyl-CoA acyltransferase: fadI, fadA.
